EMBL GEMs Pimelobacter simplex VKM Ac 2033D: PHAs Metabolism
Organism: Pimelobacter simplex VKM Ac 2033D
14 reactions and 2 genes.
The model file names no subsystems; reactions are grouped by the subsystem or pathway that their identifiers have in BiGG, VMH, KEGG or MetaCyc, so a group may be only a fragment of its pathway.

- CoA + C10:0-Medium-chain length Polyhydroxyalkanoate. → (R)-Hydroxydecanoyl-CoA + Medium-chain length Polyhydroxyalkanoate growing. in the cytosol. DPHAPC100, encoded by phaZ [WP_052139045_1].
- (R)-Hydroxydecanoyl-CoA + Medium-chain length Polyhydroxyalkanoate growing. → CoA + C10:0-Medium-chain length Polyhydroxyalkanoate. in the cytosol. PHAPC100, encoded by KR76_RS23900 [WP_038681921_1].
- (R)-3-Hydroxydodecanoyl-CoA + Medium-chain length Polyhydroxyalkanoate growing. → CoA + C12:0-Medium-chain length Polyhydroxyalkanoate. in the cytosol. PHAPC120, encoded by KR76_RS23900 [WP_038681921_1].
- CoA + C12:0-Medium-chain length Polyhydroxyalkanoate. → (R)-3-Hydroxydodecanoyl-CoA + Medium-chain length Polyhydroxyalkanoate growing. in the cytosol. DPHAPC120, encoded by phaZ [WP_052139045_1].
- (R)-Hydroxydodecanoyl-5-en-CoA + Medium-chain length Polyhydroxyalkanoate growing. → CoA + C12:1-Medium-chain length Polyhydroxyalkanoate. in the cytosol. PHAPC121, encoded by KR76_RS23900 [WP_038681921_1].
- CoA + C12:1-Medium-chain length Polyhydroxyalkanoate. → (R)-Hydroxydodecanoyl-5-en-CoA + Medium-chain length Polyhydroxyalkanoate growing. in the cytosol. DPHAPC121, encoded by phaZ [WP_052139045_1].
- (R)-3-hydroxytetradecanoyl-coa + Medium-chain length Polyhydroxyalkanoate growing. → CoA + C14:0-Medium-chain length Polyhydroxyalkanoate. in the cytosol. PHAPC140, encoded by KR76_RS23900 [WP_038681921_1].
- CoA + C14:0-Medium-chain length Polyhydroxyalkanoate. → (R)-3-hydroxytetradecanoyl-coa + Medium-chain length Polyhydroxyalkanoate growing. in the cytosol. DPHAPC140, encoded by phaZ [WP_052139045_1].
- (R)-3-hydroxy-cis-myristol-7-eoyl-CoA + Medium-chain length Polyhydroxyalkanoate growing. → CoA + C14:1-Medium-chain length Polyhydroxyalkanoate. in the cytosol. PHAPC141, encoded by KR76_RS23900 [WP_038681921_1].
- CoA + C14:1-Medium-chain length Polyhydroxyalkanoate. → (R)-3-hydroxy-cis-myristol-7-eoyl-CoA + Medium-chain length Polyhydroxyalkanoate growing. in the cytosol. DPHAPC141, encoded by phaZ [WP_052139045_1].
- (R)-Hydroxyhexanoyl-CoA + Medium-chain length Polyhydroxyalkanoate growing. → CoA + C6:0-Medium-chain length Polyhydroxyalkanoate in the cytosol. PHAPC60, encoded by KR76_RS23900 [WP_038681921_1].
- CoA + C6:0-Medium-chain length Polyhydroxyalkanoate → (R)-Hydroxyhexanoyl-CoA + Medium-chain length Polyhydroxyalkanoate growing. in the cytosol. DPHAPC60, encoded by phaZ [WP_052139045_1].
- (R)-Hydroxyoctanoyl-CoA + Medium-chain length Polyhydroxyalkanoate growing. → CoA + C8:0-Medium-chain length Polyhydroxyalkanoate. in the cytosol. PHAPC80, encoded by KR76_RS23900 [WP_038681921_1].
- CoA + C8:0-Medium-chain length Polyhydroxyalkanoate. → (R)-Hydroxyoctanoyl-CoA + Medium-chain length Polyhydroxyalkanoate growing. in the cytosol. DPHAPC80, encoded by phaZ [WP_052139045_1].

Genes: phaZ, KR76_RS23900